Organism: Lolium perenne
Source: MapMan bin assignment (PLAZA 5.0)

Methylated binding component SUVH1/3 (5):
V3.Lp_chr1_0G14094, V3.Lp_chr1_0G14100, V3.Lp_chr2_0G9616, V3.Lp_chr3_0G11352, V3.Lp_chr3_0G17534

MapMan bin: Chromatin organisation > DNA methylation > RNA-directed DNA methylation (RdDM) pathway > downstream SUVH-DNAJ methylation reader complex
Identifier: 12.5.1.16
Parent bin: Chromatin organisation > DNA methylation > RNA-directed DNA methylation (RdDM) pathway
Child terms with annotated genes: Chromatin organisation > DNA methylation > RNA-directed DNA methylation (RdDM) pathway > downstream SUVH-DNAJ methylation reader complex > methylated DNA binding component SUVH1/3 (5)
